285080.3 (emmamglass/ProbioticsAndWomensHealth): Citrate cycle (TCA cycle)
Organism: Cellulomonas septica
12 reactions and 20 genes.
The model file names no subsystems; reactions are grouped by the subsystem or pathway that their identifiers have in BiGG, VMH, KEGG or MetaCyc, so a group may be only a fragment of its pathway.
The model names genes by KEGG entries, such as ssm:Spirs_0850. These are probably homologs, not this organism's own genes.

reaction | equation | compartment | EC | gene rule | PMID
Complex_II | Succinate + Q <=> QH2 + Fumarate | cytosol | 1.3.5.1 | ssm:Spirs_0850 or celh:GXP71_01470 or mtua:CSH63_04540 or caba:SBC2_75270 or lpl:lp_3491 or celh:GXP71_01475 or celh:GXP71_01465 or celh:GXP71_01480 or celh:GXP71_13710 | -
Fumarate Hydratase | L-Malate <=> H2O + Fumarate | cytosol | 4.2.1.2 | ccv:CCV52592_0433 or celh:GXP71_01165 | -
Malate Dehydrogenase (Nad) | NAD + L-Malate <=> NADH + Oxaloacetate + H+ | cytosol | 1.1.1.299, 1.1.1.37 | celh:GXP71_10725 | -
Citrate Synthase | Oxaloacetate + H2O + Acetyl-CoA => Citrate + CoA + H+ | cytosol | 2.3.3.1, 2.3.3.16, 2.3.3.3 | celh:GXP71_01375 | -
Aconitate Hydratase | Citrate <=> H2O + cis-Aconitate | cytosol | 4.2.1.3, 4.2.1.4 | celh:GXP71_07540 | -
Aconitate Hydratase, Cytoplasmic, Putative / Citrate Hydro-Lyase/Aconitase, Putative | cis-Aconitate + H2O <=> Isocitrate | cytosol | 4.2.1.3 | celh:GXP71_07540 | -
Isocitrate:Nadp+ Oxidoreductase | Isocitrate + NADP <=> NADPH + H+ + Oxalosuccinate | cytosol | 1.1.1.42 | celh:GXP71_10730 | -
IDH (ambiguous) | Oxalosuccinate + H+ => CO2 + 2-Oxoglutarate | cytosol | 1.1.1.42, 4.1.1.- | celh:GXP71_10730 | -
2-Oxoglutarate Dehydrogenase E1 Component, Putative / Oxoglutarate Decarboxylase, Putative / Alpha-Ketoglutaric Dehydrogenase, Putative | TPP + 2-Oxoglutarate + H+ => 3-Carboxy-1-hydroxypropyl-ThPP + CO2 | cytosol | 1.2.4.2 | celh:GXP71_02680 | -
2-oxoglutarate dehydrogenase E1 component, putative / oxoglutarate decarboxylase, putative / alpha-ketoglutaric dehydrogenase, putative | Enzyme N6-(lipoyl)lysine + 3-Carboxy-1-hydroxypropyl-ThPP <=> S-Succinyldihydrolipoamide-E + TPP | cytosol | 1.2.4.2 | celh:GXP71_02680 | -
2-oxoacid dehydrogenase family protein | Succinyl-CoA + Dihydrolipoamide-E <=> S-Succinyldihydrolipoamide-E + CoA | cytosol | 2.3.1.61 | celh:GXP71_07925 | -
Succinate Thiokinase | ATP + CoA + Succinate <=> ADP + Phosphate + Succinyl-CoA | cytosol | 6.2.1.5 | cfi:Celf_1114 or celh:GXP71_10775 or celh:GXP71_10770 | -